Organism: Vigna angularis
Source: PlantRegMap
Method: promoter motif matches that lie in conserved elements or pass the FunTFBS conservation filter

Targets with a functional binding site (FunTFBS) (14):
Vang06g25840, Vang0143s00310, Vang03g02340, Vang01g01220, Vang01g19260, Vang01g16680, Vang0380s00110, Vang0002ss01310, Vang0010ss02000, Vang0648s00050, Vang0313s00170, Vang06g00070, Vang0279s00120, Vang0196s00130

Targets with a motif in a conserved element (77):
Vang0002ss00270 Vang0002ss00290 Vang0002ss00310 Vang0010ss01670 Vang0022ss01280 Vang0022ss02030 Vang0027ss00840 Vang0027ss00960 Vang0045ss01200 Vang0069ss01130 Vang0069ss01690 Vang0070s00460 Vang0071ss00420 Vang0121s00370 Vang0145s00240 Vang0145s00690 Vang0164s00030 Vang0173s00240 Vang0176s00410 Vang0182s00160 Vang01g08610 Vang01g09820 Vang01g18610 Vang01g18980 Vang03g02890
Vang03g03360 Vang03g04140 Vang03g04710 Vang03g09540 Vang03g17390 Vang03g17510 Vang0496s00090 Vang04g07180 Vang04g07780 Vang04g08440 Vang04g12790 Vang0522s00010 Vang05g01000 Vang05g01580 Vang05g05430 Vang05g08990 Vang05g09910 Vang0654s00090 Vang06g00170 Vang06g02310 Vang06g04830 Vang06g05920 Vang06g09870 Vang06g13740 Vang06g15550
Vang07g01390 Vang07g01720 Vang07g02870 Vang07g04990 Vang07g06280 Vang0855s00020 Vang08g01460 Vang09g01840 Vang09g02550 Vang09g03530 Vang09g05700 Vang1044s00010 Vang10g01160 Vang10g01980 Vang10g02540 Vang10g03370 Vang10g03400 Vang10g04270 Vang10g04320 Vang10g05280 Vang11g04250 Vang11g08240 Vang11g09060 Vang11g13600 Vang11g16270
Vang11g16900 Vang11g16960

Regulon: Vang0306s00040 targets
